Organism: Acetobacter pomorum. Proteins placed by automatic annotation (unreviewed entries).

Member: enoyl-[acyl-carrier-protein] reductase (NADH) (EC 1.3.1.9). Genes: CSR02_11630 (A0A2G4RAN3)
  a 2,3-saturated acyl-[ACP] + NAD(+) = a (2E)-enoyl-[ACP] + NADH + H(+) [RHEA:10240]
Member: beta-ketoacyl-[acyl-carrier-protein] synthase III (EC 2.3.1.180). Genes: fabH (CSR02_13655, A0A2G4R8Y1)
  malonyl-[ACP] + acetyl-CoA + H(+) = 3-oxobutanoyl-[ACP] + CO2 + CoA [RHEA:12080]
Member: 3-oxoacyl-[acyl-carrier-protein] reductase (EC 1.1.1.100). Genes: fabG (CSR02_11745, A0A2G4RAQ2)
  a (3R)-hydroxyacyl-[ACP] + NADP(+) = a 3-oxoacyl-[ACP] + NADPH + H(+) [RHEA:17397]
Member: beta-ketoacyl-[acyl-carrier-protein] synthase I (EC 2.3.1.41); beta-ketoacyl-[acyl-carrier-protein] synthase II (EC 2.3.1.179). Genes: fabF (CSR02_11735, A0A2G4RAQ1)
  a fatty acyl-[ACP] + malonyl-[ACP] + H(+) = a 3-oxoacyl-[ACP] + holo-[ACP] + CO2 [RHEA:22836]
  (9Z)-hexadecenoyl-[ACP] + malonyl-[ACP] + H(+) = 3-oxo-(11Z)-octadecenoyl-[ACP] + holo-[ACP] + CO2 [RHEA:55040]
Other members. Genes: CSR02_12490 (A0A2G4R9T4), acpP (CSR02_11740, A0A2G4RAU6), CSR02_02120 (A0A2G4REZ6)

Pathway: fatty acid biosynthesis (lipid metabolism) in Acetobacter pomorum.
